# Photosynthesis > photophosphorylation > Cytb6/f to PS-I electron carriers

Organism: Solanum tuberosum
Source: MapMan bin assignment (Mercator4 v7, UniTato)

Photosynthesis > photophosphorylation > Cytb6/f to PS-I electron carriers > plastocyanin copper-protein *(PetE) (1):
Soltu.DM.04G037140

Photosynthesis > photophosphorylation > Cytb6/f to PS-I electron carriers > cytochrome hemoprotein *(Cytc6a) (1):
- Soltu.DM.02G011870

Identifier: 1.1.3
Parent bin: Photosynthesis > photophosphorylation
Child terms with annotated genes: Photosynthesis > photophosphorylation > Cytb6/f to PS-I electron carriers > plastocyanin copper-protein *(PetE) (1); Photosynthesis > photophosphorylation > Cytb6/f to PS-I electron carriers > cytochrome hemoprotein *(Cytc6a) (1)
